methylsalicylate biosynthesis

Organism: Oryza meridionalis
Source: OmeridionalisCyc enzyme list, placed on PMN pathways by enzyme name (computationally predicted pathway/genome database)

Identifier: PWY18C3-22
Pathway class: Salicylate Biosynthesis
Linked pathways: methylsalicylate -> methylsalicylate degradation -> phenylpropanoid volatiles glycoconjugation (tomato); salicylate -> salicylate biosynthesis II
Expected taxonomic range: Magnoliopsida
Expected taxonomic range: Magnoliopsida
References: PMID 9881368, 24692651, 23955880, 26197563, 16222805, 11960742, 20462477, 23383981, 12921438, 8880210, 17810266, 15283665, 17904410, 17916738, 17916698, 19131332, 21311035, 20070566, 20059742

Summary (from the reference record of this pathway):
The organic volatile methylsalicylate is one of the more than 400 identified volatile organic compounds (VOCs) in plants detected so far [PMID 9881368] which play important roles in defining taste and aroma in fruits such as tomato [PMID 24692651]. But VOCs also represent compounds involved in plant defense through luring predators to plants preyed on by pests [PMID 23955880, 26197563, 16222805] and reproductive biology by attracting pollinators [PMID 11960742, 20462477, 23383981, 12921438]. Although hundreds of VOCs have been found in tomato, methylsalicylate belongs to the few aroma and flavor forming volatile compounds which are above the range of olfactory threshold perceivable by humans. Methylsalicylate is the principal compound (98%) found in essential oil of the perennial plant wintergreen (Gaultheria procumbens) and has been frequently used as food and medicinal additive claimed to have contributed to a drop in cardiovascular mortality in the United States. On the other side, methylsalicylate has also been under investigation because of potential poisoning effects on humans [PMID 8880210]. The catalyzing enzyme, i.e. salicylate 1-O-methyltransferase has been first characterized from Clarkia breweri which is also a member of a new methyltransferase family referred to as SABATH. Salicylate is known as an hormone that is involved in systemic disease resistant in plants, also referred to as systemic acquired resistance (SAR) [PMID 17810266, 15283665, 17904410] but growing evidence points to methylsalicylate as the transmitted signal [PMID 17916738, 17916698, 19131332, 21311035]. However, in order to initiate SAR methylsalicylate must be converted back to salicylate at the target location because in many cases O-methylester of plant hormones have been shown to be ineffective (see methylsalicylate degradation). In tomato, a cDNA encoding a salicylate O-methyltransferase (SAMT1) has been identified, cloned and expressed in E. coli and subsequently subjected to biochemical assays to determine catalytic properties of the enzyme [PMID 20070566]. It could be demonstrated that the SAMT1 encoded protein was very specific for salicylate forming methylsalicylate, hence acting as a salicylate 1-O-methyltransferase. This finding was confirmed by in vivo experiments with sense and antisense transgenic plants either producing significantly more methylsalicylate than control plants or significantly less of the methylsalicylate product [PMID 20070566]. In addition, silencing SAMT1 resulted in a higher infection rate by spider mites (Tetranychus urticae) in tomato because this plant pest became virtually undetectable for their predators. The switching-off of SAMT1 also made tomato plants more prone towards the root fungus Fusarium oxysporum indicating that SAMT1 and its encoded enzyme is able to interfere with direct and indirect plant defense reactions [PMID 20059742].

Reaction steps:
1. S-adenosyl-L-methionine + salicylate => methylsalicylate + S-adenosyl-L-homocysteine (EC 2.1.1.274; RXN-6723)
   enzyme: salicylate 1-O-methyltransferase, encoded by OMERI06G10640, OMERI06G14700, OMERI06G14710, OMERI06G14730, OMERI06G17120, OMERI01G25620, OMERI11G07790, OMERI11G07810

Genes (8): OMERI06G10640, OMERI06G14700, OMERI06G14710, OMERI06G14730, OMERI06G17120, OMERI01G25620, OMERI11G07790, OMERI11G07810
